Organism: Adhaeretor mobilis. Proteins placed by automatic annotation (unreviewed entries).

Sub-pathway: L-threonine from L-aspartate
Step 1 of 5: aspartate kinase (EC 2.7.2.4). Genes: lysC (HG15A2_10710, A0A517MSE5)
  L-aspartate + ATP = 4-phospho-L-aspartate + ADP [RHEA:23776]
Step 2 of 5: aspartate-semialdehyde dehydrogenase (EC 1.2.1.11). Genes: asd (HG15A2_38900, A0A517N084)
  L-aspartate 4-semialdehyde + phosphate + NADP(+) = 4-phospho-L-aspartate + NADPH + H(+) [RHEA:24284]
Step 3 of 5: homoserine dehydrogenase (EC 1.1.1.3). Genes: hom (HG15A2_10690, A0A517MSE0)
  L-homoserine + NADP(+) = L-aspartate 4-semialdehyde + NADPH + H(+) [RHEA:15761]

Pathway: L-threonine biosynthesis (amino-acid biosynthesis) in Adhaeretor mobilis.
